Organism: Vanilla planifolia
Source: MapMan bin assignment (PLAZA 5.0)

Ribitol kinase (1):
HPP92_013461

Hydrolase (1):
HPP92_009935

Synthetase (1):
HPP92_017784

Pyrophosphatase (2):
HPP92_009024, HPP92_009080

Bifunctional GTP cyclohydrolase II (RibA) and DHBP synthase (2):
HPP92_004273, HPP92_005986

Pyrimidine deaminase (1):
HPP92_014015

Pyrimidine reductase (1):
HPP92_008120

Pyrimidine phosphatase (2):
HPP92_025728, HPP92_025732

Lumazine synthase (1):
HPP92_005601

Riboflavin synthase (1):
HPP92_003131

MapMan bin: Coenzyme metabolism > FMN/FAD biosynthesis
Identifier: 7.10
Parent bin: Coenzyme metabolism
Child terms with annotated genes: Coenzyme metabolism > FMN/FAD biosynthesis > ribitol kinase (1); Coenzyme metabolism > FMN/FAD biosynthesis > FMN hydrolase (1); Coenzyme metabolism > FMN/FAD biosynthesis > FAD synthetase (RibF) (1); Coenzyme metabolism > FMN/FAD biosynthesis > FAD pyrophosphatase (2); Coenzyme metabolism > FMN/FAD biosynthesis > bifunctional GTP cyclohydrolase II (RibA) and DHBP synthase (RibB) (2); Coenzyme metabolism > FMN/FAD biosynthesis > pyrimidine deaminase (PyrD) (1); Coenzyme metabolism > FMN/FAD biosynthesis > pyrimidine reductase (PyrR) (1); Coenzyme metabolism > FMN/FAD biosynthesis > pyrimidine phosphatase (PyrP) (2); Coenzyme metabolism > FMN/FAD biosynthesis > lumazine synthase (RibE) (1); Coenzyme metabolism > FMN/FAD biosynthesis > riboflavin synthase (RibC) (1)
